Glutamate metabolism in Methylobacterium aquaticum MA 22A
Subsystem of EMBL GEMs Methylobacterium aquaticum MA 22A, a genome-scale metabolic model of Methylobacterium aquaticum MA 22A. It holds 4 reactions and 11 genes.
The model file names no subsystems; reactions are grouped by the subsystem or pathway that their identifiers have in BiGG, VMH, KEGG or MetaCyc, so a group may be only a fragment of its pathway.

reaction | equation | compartment | EC | gene rule | PMID
Glutamine synthetase | ATP + L-Glutamate + Ammonium -> ADP + L-Glutamine + H+ + Phosphate | cytosol | 6.3.1.2 | WP_060845474.1 or WP_060846282.1 or WP_060847111.1 or WP_060850977.1 | -
Glutaminase | L-Glutamine + H2O -> L-Glutamate + Ammonium | cytosol | 6.3.5.5 | WP_060845944.1 or WP_060846454.1 or WP_060847109.1 or WP_060847815.1 | -
Glutamate dehydrogenase  NAD | L-Glutamate + H2O + NAD+ -> 2-Oxoglutarate + H+ + NADH + Ammonium | cytosol | 1.4.1.4 | WP_082742833.1 | -
Glutamate synthase (NADPH) | 2-Oxoglutarate + L-Glutamine + H+ + NADPH -> 2 L-Glutamate + NADP+ | cytosol | 1.4.1.13 | WP_060848456.1 and WP_060848458.1 | -